Organism: Homo sapiens
Evidence: text mining, prediction, high-throughput screens or automatic expansion of pathway diagrams; not curated as such by hand

Text-mined or predicted regulation:
EGR1 (Early growth response protein 1) induces transcription of [this gene product] [ExTRI, ReMap, DoRothEA confidence D; PMID 8939459]
EGR4 (Early growth response protein 4) induces transcription of [this gene product] [ExTRI; PMID 8939459]
MYC (Myc proto-oncogene protein) regulates transcription of [this gene product] [HTRIdb, RegNetwork, TRED, DoRothEA confidence D; PMID 18414489]
NR4A1 (Nuclear receptor subfamily 4immunitygroup A member 1) induces transcription of [this gene product] [ExTRI; PMID 8939459]
TCF12 (Transcription factor 12) induces transcription of [this gene product] [ExTRI; PMID 9032251]
Transcription factors without a cited paper, each regulates transcription of [this gene product]: BHLHE40, E2F1, E2F6, FOXP2, KLF9, MBD3, MXI1, MYCN, NRF1, SNAI2, THAP1 [ReMap, DoRothEA confidence D]; CREB1 [RegNetwork, TRED, DoRothEA confidence D]; CTBP2, USF1 [ENCODE-proximal]; E2F4, ESR1, STAT1, TFAP2C, ZNF263 [PAZAR, DoRothEA confidence D]; MITF [HOCOMOCO, PAZAR, DoRothEA confidence C]

Target: VGF
Identifier: O15240
Protein name: Neurosecretory protein VGF